A KEGG organism pathway
Organism: Faecalibacterium prausnitzii SL3/3 (Prokaryotes > Bacteria > Clostridia > Faecalibacterium)
Projected from a reference pathway through KEGG orthologs, so not all of it need apply to this organism.

Genes:
- FPR_29320: Molecular chaperone, HSP90 family [K04079]
- FPR_06960: heat shock protein Hsp20 [K13993]
- FPR_19680: heat shock protein Hsp20 [K13993]

This pathway is Protein processing in endoplasmic reticulum - Faecalibacterium prausnitzii SL3/3.
KEGG pathway fpa04141
Class: Genetic Information Processing > Folding, sorting and degradation

The endoplasmic reticulum (ER) is a subcellular organelle where proteins are folded with the help of lumenal chaperones. Newly synthesized peptides enter the ER via the sec61 pore and are glycosylated. Correctly folded proteins are packaged into transport vesicles that shuttle them to the Golgi complex. Misfolded proteins are retained within the ER lumen in complex with molecular chaperones. Proteins that are terminally misfolded bind to BiP and are directed toward degradation through the proteasome in a process called ER-associated degradation (ERAD). Accumulation of misfolded proteins in the ER causes ER stress and activates a signaling pathway called the unfolded protein response (UPR). In certain severe situations, however, the protective mechanisms activated by the UPR are not sufficient to restore normal ER function and cells die by apoptosis.
